Protein translocation > nucleus > nucleocytoplasmic transport > cargo receptor activities > export karyopherin (XPO7)
Amborella trichopoda, MapMan bin assignment (PLAZA 5.0)

Identifier: 23.5.1.2.14
Parent bin: Protein translocation > nucleus > nucleocytoplasmic transport > cargo receptor activities

Genes assigned to this bin (1):
- ATR0782G154
